UTP and CTP dephosphorylation II

Organism: Zea mays Ms71
Source: MaizeGDB_E2P2_Ms71 E2P2 pathway table (computationally predicted pathway/genome database)

Identifier: PWY-7177
Synonyms: pyrimidine nucleotides dephosphorylation
Pathway class: UTP and CTP Dephosphorylation
Evidence in the reference record: computational

Summary (from the reference record of this pathway):
The key enzyme of this pathway is apyrase (EC 3.6.1.5, apyrase). Apyrases are active against both di- and triphosphate nucleotides (NDPs and NTPs) and hydrolyze NTPs to nucleotide monophosphates (NMPs) in two distinct successive phosphate-releasing steps, with NDPs as intermediates. They are widely distributed in eukaryotic cells from yeast [PMID 10409709] to mammals [PMID 9556635], but similar enzymes have also been reported in bacteria [PMID 15576788]. They differ from ATPases, which specifically hydrolyze ATP, by hydrolyzing both ATP and ADP (although the relative rates of ATP and ADP hydrolysis differ depending on the species) [PMID 8611638]. Apyrases can be divided into ecto-apyrases, in which the catalytic domain is outside the cell [PMID 7721538], and endo-apyrases, with the catalytic site inside the cell [PMID 8611638]. Ecto-apyrases participate in neurotransmission, blood platelet aggregation, and pressure regulation. Endo-apyrases are involved in protein glycosylation and sugar level control and in regulation of membrane integrity. Apyrases are well studied in lower [PMID 8703025, 10409709, 12686557] and higher eukaryotes [PMID 9364474, 11985621, 15122917, 16752921], and less so in plants [PMID 8579614, 17434987]. They appear to be absent from bacteria and archaea. Apyrases are involved in many functions, and the pathway may be utilized in different capacities depending on specific cases. One case that has been studied involves protein and lipid glycosylation within the Golgi apparatus. NDP-sugars are synthesized in the cytosol and translocated into the Golgi lumen via specific membrane carriers. After transfer of sugar residues to proteins and lipids by galactosyltransferases, the resulting NDPs is likely hydrolyzed by the apyrases to NMPs. In this way, the NDPs, which are highly inhibitory to galactosyltransferases, do not accumulate in the lumen of the Golgi apparatus. The NMPs then exit the Golgi lumen by exchange with new cytosolic NDP-sugars via an anti-porter [PMID 9204706, 10409709].

Steps:
1. ATP + UTP + L-glutamine + H2O => 2 H+ + ADP + phosphate + CTP + L-glutamate (EC 6.3.4.2; CTPSYN-RXN)
   enzyme: CTP synthase (glutamine hydrolyzing), encoded by Zm00035ab141690, Zm00035ab163200, Zm00035ab167320, Zm00035ab235810, Zm00035ab297370, Zm00035ab307820, Zm00035ab357310, Zm00035ab371940, Zm00035ab373100
2. 2 H2O + CTP => 2 H+ + 2 phosphate + CMP (EC 3.6.1.5; RXN-12200)
   enzyme: apyrase, encoded by Zm00035ab016310, Zm00035ab024110, Zm00035ab042490, Zm00035ab061510, Zm00035ab114580, Zm00035ab115680, Zm00035ab161670, Zm00035ab173450, Zm00035ab187400, Zm00035ab202240, Zm00035ab244960, Zm00035ab249760, Zm00035ab253080, Zm00035ab301130, Zm00035ab344040, Zm00035ab366860, Zm00035ab420470, Zm00035ab430780
3. 2 H2O + UTP => 2 H+ + 2 phosphate + UMP (EC 3.6.1.5; RXN-12199)
   enzyme: apyrase, encoded by Zm00035ab016310, Zm00035ab024110, Zm00035ab042490, Zm00035ab061510, Zm00035ab114580, Zm00035ab115680, Zm00035ab161670, Zm00035ab173450, Zm00035ab187400, Zm00035ab202240, Zm00035ab244960, Zm00035ab249760, Zm00035ab253080, Zm00035ab301130, Zm00035ab344040, Zm00035ab366860, Zm00035ab420470, Zm00035ab430780

Genes (27): Zm00035ab141690, Zm00035ab163200, Zm00035ab167320, Zm00035ab235810, Zm00035ab297370, Zm00035ab307820, Zm00035ab357310, Zm00035ab371940, Zm00035ab373100, Zm00035ab016310, Zm00035ab024110, Zm00035ab042490, Zm00035ab061510, Zm00035ab114580, Zm00035ab115680, Zm00035ab161670, Zm00035ab173450, Zm00035ab187400, Zm00035ab202240, Zm00035ab244960, Zm00035ab249760, Zm00035ab253080, Zm00035ab301130, Zm00035ab344040, Zm00035ab366860, Zm00035ab420470, Zm00035ab430780
